A KEGG organism pathway
Organism: Saccharibacillus brassicae (Prokaryotes > Bacteria > Bacilli > Saccharibacillus)
Projected from a reference pathway through KEGG orthologs, so not all of it need apply to this organism.

Interactions and regulation (reference wiring, genes placed by orthology)
FFV09_12505 [cheA] group (FFV09_12505 [cheA], FFV09_16220 [cheA], FFV09_19665 [cheA], FFV09_22400 [cheA]) activates FFV09_19615 [cheY] and FFV09_19660 [cheB] by phosphorylation.
FFV09_19660 [cheB] activates and inhibits FFV09_01815 [mcp] group (FFV09_01815 [mcp], FFV09_02595 [mcp], FFV09_02710 [mcp], FFV09_03675 [mcp], FFV09_04220 [mcp], FFV09_04465 [mcp], FFV09_04470 [mcp], FFV09_04615 [mcp], FFV09_04860 [mcp], FFV09_05040 [mcp], FFV09_05080 [mcp], FFV09_07535 [mcp], FFV09_08090 [mcp], FFV09_12320 [mcp], FFV09_12835 [mcp], FFV09_12910 [mcp], FFV09_13460 [mcp], FFV09_14530 [mcp], FFV09_14950 [mcp], FFV09_15220 [mcp], FFV09_15350 [mcp], FFV09_15565 [mcp], FFV09_15790 [mcp], FFV09_15845 [mcp], FFV09_16075 [mcp], FFV09_17275 [mcp], FFV09_17335 [mcp], FFV09_18150 [mcp], FFV09_22275 [mcp], FFV09_23415 [mcp]) by demethylation.
FFV09_01815 [mcp] group activates the complex of FFV09_07335 [cheW]/FFV09_19670 [cheW]/FFV09_21375 [cheW] + FFV09_12505 [cheA] group.
FFV09_19615 [cheY] acts indirectly on the complex of fliY + fliM + fliG.
FFV09_19615 [cheY] dissociates from FFV09_19675 [cheC].
FFV09_19675 [cheC] binds FFV09_19680 [cheD].
FFV09_19680 [cheD] activates FFV09_01815 [mcp] group.
The complex of fliY + fliM + fliG acts indirectly on the complex of motA/FFV09_08055 [motA] + FFV09_08060 [motB]/FFV09_11065 [motB].
FFV09_00735 [cheR]/FFV09_07050 [cheR] activates and inhibits FFV09_01815 [mcp] group by methylation.
FFV09_06300 [cheX] inhibits FFV09_19615 [cheY] by dephosphorylation.
fliY inhibits FFV09_19615 [cheY] by dephosphorylation.
D-Ribose activates rbsB/FFV09_04345 [rbsB]/FFV09_15740 [rbsB].

Genes
FFV09_01815: methyl-accepting chemotaxis protein [K03406]
FFV09_02595: HAMP domain-containing protein [K03406]
FFV09_02710: methyl-accepting chemotaxis protein [K03406]
FFV09_03675: methyl-accepting chemotaxis protein [K03406]
FFV09_04220: hypothetical protein [K03406]
FFV09_04465: methyl-accepting chemotaxis protein [K03406]
FFV09_04470: methyl-accepting chemotaxis protein [K03406]
FFV09_04615: methyl-accepting chemotaxis protein [K03406]
FFV09_04860: methyl-accepting chemotaxis protein [K03406]
FFV09_05040: methyl-accepting chemotaxis protein [K03406]
FFV09_05080: hypothetical protein [K03406]
FFV09_07535: HAMP domain-containing protein [K03406]
FFV09_08090: methyl-accepting chemotaxis protein [K03406]
FFV09_12320: methyl-accepting chemotaxis protein [K03406]
FFV09_12835: methyl-accepting chemotaxis protein [K03406]
FFV09_12910: methyl-accepting chemotaxis protein [K03406]
FFV09_13460: methyl-accepting chemotaxis protein [K03406]
FFV09_14530: methyl-accepting chemotaxis protein [K03406]
FFV09_14950: methyl-accepting chemotaxis protein [K03406]
FFV09_15220: methyl-accepting chemotaxis protein [K03406]
FFV09_15350: hypothetical protein [K03406]
FFV09_15565: methyl-accepting chemotaxis protein [K03406]
FFV09_15790: methyl-accepting chemotaxis protein [K03406]
FFV09_15845: hypothetical protein [K03406]
FFV09_16075: hypothetical protein [K03406]
FFV09_17275: HAMP domain-containing protein [K03406]
FFV09_17335: methyl-accepting chemotaxis protein [K03406]
FFV09_18150: methyl-accepting chemotaxis protein [K03406]
FFV09_22275: HAMP domain-containing protein [K03406]
FFV09_23415: hypothetical protein [K03406]
FFV09_04345: sugar ABC transporter substrate-binding protein [K10439]
rbsB (FFV09_04915): ribose ABC transporter substrate-binding protein RbsB [K10439]
FFV09_15740: sugar ABC transporter substrate-binding protein [K10439]
FFV09_12505: response regulator [K03407; EC 2.7.13.3]
FFV09_16220: response regulator [K03407; EC 2.7.13.3]
FFV09_19665: chemotaxis protein CheA [K03407; EC 2.7.13.3]
FFV09_22400: HAMP domain-containing protein [K03407; EC 2.7.13.3]
FFV09_07335: chemotaxis protein CheW [K03408]
FFV09_19670: chemotaxis protein CheW [K03408]
FFV09_21375: chemotaxis protein CheW [K03408]
FFV09_19615: response regulator [K03413]
FFV09_19675: chemotaxis protein CheC [K03410]
FFV09_06300: chemotaxis protein CheX [K03409]
FFV09_19660: response regulator [K03412; EC 3.1.1.61, 3.5.1.44]
FFV09_19680: chemotaxis protein CheD [K03411; EC 3.5.1.44]
FFV09_00735: protein-glutamate O-methyltransferase CheR [K00575; EC 2.1.1.80]
FFV09_07050: protein-glutamate O-methyltransferase CheR [K00575; EC 2.1.1.80]
fliG (FFV09_19550): flagellar motor switch protein FliG [K02410]
fliM (FFV09_19605): flagellar motor switch protein FliM [K02416]
fliY (FFV09_19610): flagellar motor switch phosphatase FliY [K02417]
FFV09_08055: flagellar motor protein [K02556]
motA (FFV09_11070): flagellar motor stator protein MotA [K02556]
FFV09_08060: OmpA family protein [K02557]
FFV09_11065: OmpA family protein [K02557]

The pathway described above: Bacterial chemotaxis - Saccharibacillus brassicae
KEGG pathway saca02030
Class: Cellular Processes > Cell motility

Chemotaxis is the process by which cells sense chemical gradients in their environment and then move towards more favorable conditions. In chemotaxis, events at the receptors control autophosphorylation of the CheA histidine kinase, and the phosphohistidine is the substrate for the response regulator CheY, which catalyzes the transfer of the phosphoryl group to a conserved aspartate. The resulting CheY-P can interact with the switch mechanism in the motor. This interaction causes a change in behavior, such as in direction or speed of rotation of flagella.
